One subsystem of EMBL GEMs Paraliobacillus ryukyuensis Marseille P3391, a genome-scale metabolic model of Paraliobacillus ryukyuensis Marseille P3391: 9 reactions and 11 genes.
The model file names no subsystems; reactions are grouped by the subsystem or pathway that their identifiers have in BiGG, VMH, KEGG or MetaCyc, so a group may be only a fragment of its pathway.

1. Allantoate amidinohydrolase  reversible, EC 3.5.3.4
   Allantoate + H2O ⇌ (-)-Ureidoglycolate + Urea  (cytosol)
   Genes: WP_079708976.1

2. Histidinol-phosphatase, EC 3.1.3.15
   H2O + L-Histidinol phosphate → L-Histidinol + Phosphate  (cytosol)
   Genes: WP_079709561.1

3. Histidinol dehydrogenase, EC 1.1.1.23
   H2O + L-Histidinol + 2 NAD+ → 3 H+ + L-Histidine + 2 NADH  (cytosol)
   Genes: WP_079709570.1

4. 1-(5-phosphoribosyl)-5-[(5-phosphoribosylamino)methylideneamino)imidazole-4-carboxamide isomerase, EC 5.3.1.16
   1-(5-Phosphoribosyl)-5-[(5-phosphoribosylamino)methylideneamino]imidazole-4-carboxamide ⇌ 5-[(5-phospho-1-deoxyribulos-1-ylamino)methylideneamino]-1-(5-phosphoribosyl)imidazole-4-carboxamide  (cytosol)
   Genes: WP_079709573.1

5. Imidazole-glycerol-3-phosphate synthase, EC 4.1.3.-
   L-Glutamine + 5-[(5-phospho-1-deoxyribulos-1-ylamino)methylideneamino]-1-(5-phosphoribosyl)imidazole-4-carboxamide → 5-Amino-1-(5-Phospho-D-ribosyl)imidazole-4-carboxamide + D-erythro-1-(Imidazol-4-yl)glycerol 3-phosphate + L-Glutamate + H+  (cytosol)
   Genes: WP_079709574.1 or (WP_079709572.1 and WP_079709574.1)

6. Imidazoleglycerol-phosphate dehydratase, EC 4.2.1.19
   D-erythro-1-(Imidazol-4-yl)glycerol 3-phosphate → H2O + 3-(Imidazol-4-yl)-2-oxopropyl phosphate  (cytosol)
   Genes: WP_079709571.1

7. Phosphoribosylpyrophosphate synthetase, EC 2.7.6.1
   ATP + Alpha-D-Ribose 5-phosphate ⇌ AMP + H+ + 5-Phospho-alpha-D-ribose 1-diphosphate  (cytosol)
   Genes: WP_079707615.1 or WP_079710729.1

8. ATP phosphoribosyltransferase, EC 2.4.2.17
   ATP + 5-Phospho-alpha-D-ribose 1-diphosphate → Diphosphate + 1-(5-Phosphoribosyl)-ATP  (cytosol)
   Genes: WP_079709569.1

9. Phosphoribosyl-ATP pyrophosphatase, EC 3.6.1.31
   H2O + 1-(5-Phosphoribosyl)-ATP → H+ + Diphosphate + 1-(5-Phosphoribosyl)-AMP  (cytosol)
   Genes: WP_079709575.1

Subsystem: Histidine metabolism